Glycolysis / Gluconeogenesis - Sulfurisphaera tokodaii
KEGG pathway sto00010
Organism: Sulfurisphaera tokodaii (Prokaryotes > Archaea > Thermoproteota > Sulfurisphaera)
The steps and any description are KEGG's general ones. This genome's genes are matched to them by orthology.
Class: Metabolism > Carbohydrate metabolism

Glycolysis is the process of converting glucose into pyruvate and generating small amounts of ATP (energy) and NADH (reducing power). It is a central pathway that produces important precursor metabolites: six-carbon compounds of glucose-6P and fructose-6P and three-carbon compounds of glycerone-P, glyceraldehyde-3P, glycerate-3P, phosphoenolpyruvate, and pyruvate. Acetyl-CoA, another important precursor metabolite, is produced by oxidative decarboxylation of pyruvate. When the enzyme genes of this pathway are examined in completely sequenced genomes, the reaction steps of three-carbon compounds from glycerone-P to pyruvate form a conserved core module, which is found in almost all organisms and which sometimes contains operon structures in bacterial genomes. Gluconeogenesis is a synthesis pathway of glucose from noncarbohydrate precursors. It is essentially a reversal of glycolysis with minor variations of alternative paths.

Gluconeogenesis, oxaloacetate => fructose-6P (module M00003, complete in this genome)
Step 1: Oxaloacetate => Phosphoenolpyruvate. GTP + Oxaloacetate <=> GDP + Phosphoenolpyruvate + CO2 (R00431, EC 4.1.1.32). Catalysed by phosphoenolpyruvate carboxykinase (GTP): pckG (STK_10580). Alternatively: ITP + Oxaloacetate <=> IDP + Phosphoenolpyruvate + CO2 (R00726, EC 4.1.1.32). Catalysed by phosphoenolpyruvate carboxykinase (GTP): pckG.
Step 2: Phosphoenolpyruvate <=> 2-Phospho-D-glycerate. 2-Phospho-D-glycerate <=> Phosphoenolpyruvate + H2O (R00658, EC 4.2.1.11). Catalysed by enolase 1/2/3: eno (STK_12120).
Step 3: 2-Phospho-D-glycerate <=> 3-Phospho-D-glycerate (R01518, EC 5.4.2.11, 5.4.2.12). Catalysed by 2,3-bisphosphoglycerate-dependent phosphoglycerate mutase: STK_21200; 2,3-bisphosphoglycerate-independent phosphoglycerate mutase: apgM (STK_03770).
Step 4: 3-Phospho-D-glycerate <=> 3-Phospho-D-glyceroyl phosphate. ATP + 3-Phospho-D-glycerate <=> ADP + 3-Phospho-D-glyceroyl phosphate (R01512, EC 2.7.2.3). Catalysed by phosphoglycerate kinase: pgk (STK_13570).
Step 5: 3-Phospho-D-glyceroyl phosphate <=> D-Glyceraldehyde 3-phosphate. D-Glyceraldehyde 3-phosphate + Orthophosphate + NAD+ <=> 3-Phospho-D-glyceroyl phosphate + NADH + H+ (R01061, EC 1.2.1.59). Catalysed by glyceraldehyde-3-phosphate dehydrogenase (NAD(P)+) (phosphorylating): gap (STK_13560). Alternatively: D-Glyceraldehyde 3-phosphate + Orthophosphate + NADP+ <=> 3-Phospho-D-glyceroyl phosphate + NADPH + H+ (R01063, EC 1.2.1.59). Catalysed by glyceraldehyde-3-phosphate dehydrogenase (NAD(P)+) (phosphorylating): gap.
Step 6: D-Glyceraldehyde 3-phosphate <=> Glycerone phosphate (R01015, EC 5.3.1.1). Catalysed by triosephosphate isomerase (TIM): tpiA (STK_20300).
Step 7: Glycerone phosphate + D-Glyceraldehyde 3-phosphate <=> D-Fructose 1,6-bisphosphate. D-Fructose 1,6-bisphosphate <=> Glycerone phosphate + D-Glyceraldehyde 3-phosphate (R01068, EC 4.1.2.13). Catalysed by fructose 1,6-bisphosphate aldolase/phosphatase: fbp (STK_03180); fructose-bisphosphate aldolase, class I: fba (STK_23500).
Step 8: D-Fructose 1,6-bisphosphate => D-Fructose 6-phosphate. D-Fructose 1,6-bisphosphate + H2O <=> D-Fructose 6-phosphate + Orthophosphate (R00762, EC 3.1.3.11). Catalysed by fructose 1,6-bisphosphate aldolase/phosphatase: fbp.

Further reactions
Phosphoenolpyruvate => Pyruvate. ATP + Pyruvate <=> ADP + Phosphoenolpyruvate (R00200, EC 2.7.1.40). Catalysed by pyruvate kinase: pyk (STK_16170).
Pyruvate <=> Acetyl-CoA. 2 Reduced ferredoxin + Acetyl-CoA + CO2 + 2 H+ <=> 2 Oxidized ferredoxin + Pyruvate + CoA (R01196, EC 1.2.7.1, 1.2.7.11). Catalysed by pyruvate ferredoxin oxidoreductase alpha subunit: STK_17880; pyruvate ferredoxin oxidoreductase beta subunit: STK_15330, STK_17870; pyruvate ferredoxin oxidoreductase delta subunit: STK_15315, STK_17884; pyruvate ferredoxin oxidoreductase gamma subunit: STK_15310, STK_17887; 2-oxoglutarate/2-oxoacid ferredoxin oxidoreductase subunit alpha: STK_23000, STK_24350; 2-oxoglutarate/2-oxoacid ferredoxin oxidoreductase subunit beta: STK_22980, STK_24330.
Enzyme N6-(dihydrolipoyl)lysine <=> Enzyme N6-(lipoyl)lysine. Enzyme N6-(dihydrolipoyl)lysine + NAD+ <=> Enzyme N6-(lipoyl)lysine + NADH + H+ (R07618, EC 1.8.1.4). Catalysed by dihydrolipoyl dehydrogenase: lpdA (STK_06870), lpdA (STK_14870), lpdA (STK_18650), lpdA (STK_18790).
alpha-D-Glucose <=> beta-D-Glucose (R01602, EC 5.1.3.3). Catalysed by aldose 1-epimerase: STK_10030.
D-Glyceraldehyde 3-phosphate => 3-Phospho-D-glycerate. D-Glyceraldehyde 3-phosphate + NADP+ + H2O <=> 3-Phospho-D-glycerate + NADPH + H+ (R01058, EC 1.2.1.90). Catalysed by glyceraldehyde-3-phosphate dehydrogenase [NAD(P)+]: gapN (STK_24770).
D-Glyceraldehyde 3-phosphate => 3-Phospho-D-glycerate. D-Glyceraldehyde 3-phosphate + NAD+ + H2O <=> 3-Phospho-D-glycerate + NADH + H+ (R10860, EC 1.2.1.90). Catalysed by glyceraldehyde-3-phosphate dehydrogenase [NAD(P)+]: gapN.
Pyruvate <=> Phosphoenolpyruvate. ATP + Pyruvate + H2O <=> AMP + Phosphoenolpyruvate + Orthophosphate (R00199, EC 2.7.9.2). Catalysed by pyruvate, water dikinase: ppsA (STK_12350).
Acetyl-CoA => Acetate. ATP + Acetate + CoA <=> ADP + Acetyl-CoA + Orthophosphate (R00229, EC 6.2.1.13). Catalysed by acetate---CoA ligase (ADP-forming): STK_15370.
Acetate => Acetyl-CoA. ATP + Acetate + CoA <=> AMP + Diphosphate + Acetyl-CoA (R00235, EC 6.2.1.1). Catalysed by acetyl-CoA synthetase: acsA (STK_00500), STK_07300, STK_11900, STK_17960, STK_18030, STK_20190, STK_21390, STK_25750.
Ethanol <=> Acetaldehyde. Ethanol + NAD+ <=> Acetaldehyde + NADH + H+ (R00754, EC 1.1.1.1). Catalysed by alcohol dehydrogenase, propanol-preferring: adh (STK_00530), adh (STK_25770).

Compounds on the reference map, across all species
Pyruvate; Acetyl-CoA; D-Glucose; Acetate; Oxaloacetate; Thiamin diphosphate; Phosphoenolpyruvate; Acetaldehyde; D-Fructose 6-phosphate; D-Glucose 1-phosphate; Glycerone phosphate; D-Glyceraldehyde 3-phosphate; (S)-Lactate; 3-Phospho-D-glycerate; beta-D-Glucose; 3-Phospho-D-glyceroyl phosphate; alpha-D-Glucose; D-Fructose 1,6-bisphosphate; Ethanol; 2-Phospho-D-glycerate; alpha-D-Glucose 6-phosphate; 2,3-Bisphospho-D-glycerate; beta-D-Glucose 6-phosphate; Salicin; 2-(alpha-Hydroxyethyl)thiamine diphosphate; Arbutin; Arbutin 6-phosphate; Salicin 6-phosphate; Enzyme N6-(lipoyl)lysine; Enzyme N6-(dihydrolipoyl)lysine; [Dihydrolipoyllysine-residue acetyltransferase] S-acetyldihydrolipoyllysine

Modules complete in this genome
Glycolysis, core module involving three-carbon compounds (M00002)
Gluconeogenesis, oxaloacetate => fructose-6P (M00003)
Pyruvate oxidation, pyruvate => acetyl-CoA (M00307)

Related pathways
Citrate cycle (TCA cycle); Pentose phosphate pathway; Starch and sucrose metabolism; Pyruvate metabolism; Propanoate metabolism; Carbon fixation by Calvin cycle
